Autophagy - animal - Sinocyclocheilus anshuiensis (part 2 of 2)
KEGG pathway sanh04140
Organism: Sinocyclocheilus anshuiensis (Eukaryotes > Animals > Fishes > Cypriniformes)
Genes are placed on KEGG's reference pathway by orthology. The organism may not use every step.

Genes
- 107668574: serine/threonine-protein phosphatase 2A catalytic subunit alpha isoform-like [K04382; EC 3.1.3.16]
- 107692973: serine/threonine-protein phosphatase 2A catalytic subunit alpha isoform-like [K04382; EC 3.1.3.16]
- 107680607: serine/threonine-protein phosphatase 2A catalytic subunit alpha isoform-like [K04382; EC 3.1.3.16]
- ppp2cb (107665468): serine/threonine-protein phosphatase 2A catalytic subunit beta isoform [K04382; EC 3.1.3.16]
- 107684868: serine/threonine-protein phosphatase 2A catalytic subunit beta isoform-like [K04382; EC 3.1.3.16]
- 107692289: serine/threonine-protein kinase ULK1-like isoform X1 [K21357; EC 2.7.11.1]
- 107659619: serine/threonine-protein kinase ULK1-like [K21357; EC 2.7.11.1]
- 107661377: serine/threonine-protein kinase ULK1-like isoform X1 [K21357; EC 2.7.11.1]
- 107684495: serine/threonine-protein kinase ULK1-like isoform X1 [K21357; EC 2.7.11.1]
- 107657566: serine/threonine-protein kinase ULK2-like isoform X1 [K08269; EC 2.7.11.1]
- 107662799: serine/threonine-protein kinase ULK2-like [K08269; EC 2.7.11.1]
- 107677120: autophagy-related protein 13 isoform X1 [K08331]
- 107703285: autophagy-related protein 13-like isoform X1 [K08331]
- atg101 (107686213): autophagy-related protein 101 [K19730]
- 107691654: autophagy-related protein 101-like [K19730]
- 107677246: RB1-inducible coiled-coil protein 1-like isoform X1 [K17589]
- rb1cc1 (107663356): RB1-inducible coiled-coil protein 1 isoform X1 [K17589]
- 107660800: LOW QUALITY PROTEIN: autophagy-related protein 2 homolog A-like [K17906]
- 107664424: autophagy-related protein 2 homolog B-like [K17906]
- 107698028: autophagy-related protein 2 homolog A-like isoform X1 [K17906]
- 107664023: autophagy-related protein 2 homolog B-like isoform X1 [K17906]
- 107674704: WD repeat domain phosphoinositide-interacting protein 2-like [K17908]
- 107688112: WD repeat domain phosphoinositide-interacting protein 1-like isoform X1 [K17908]
- wipi2 (107703413): WD repeat domain phosphoinositide-interacting protein 2 isoform X1 [K17908]
- 107654490: WD repeat domain phosphoinositide-interacting protein 1-like isoform X1 [K17908]
- 107670555: WD repeat domain phosphoinositide-interacting protein 3-like [K22991]
- wdr45b (107654004): WD repeat domain phosphoinositide-interacting protein 3 isoform X1 [K22991]
- 107658559: WD repeat domain phosphoinositide-interacting protein 4 [K22991]
- 107689948: WD repeat domain phosphoinositide-interacting protein 4-like [K22991]
- 107677585: autophagy-related protein 9A-like [K17907]
- 107660058: autophagy-related protein 9A-like [K17907]
- 107690986: autophagy-related protein 9A-like [K17907]
- 107677139: autophagy-related protein 9A-like [K17907]
- 107697409: transcription factor SPT20 homolog isoform X1 [K21245]
- supt20h (107686194): transcription factor SPT20 homolog [K21245]
- 107674654: Smith-Magenis syndrome chromosomal region candidate gene 8 protein homolog [K23611]
- 107692669: Smith-Magenis syndrome chromosomal region candidate gene 8-B protein homolog [K23611]
- 107702539: LOW QUALITY PROTEIN: Smith-Magenis syndrome chromosomal region candidate gene 8-B protein homolog [K23611]
- 107703424: Smith-Magenis syndrome chromosomal region candidate gene 8 protein homolog isoform X1 [K23611]
- 107662451: WD repeat-containing protein 41-like isoform X1 [K23610]
- 107701940: WD repeat-containing protein 41-like isoform X1 [K23610]
- 107666374: protein C9orf72-like [K23609]
- 107695028: protein C9orf72-like [K23609]
- rab8a (107687930): ras-related protein Rab-8A [K07901]
- 107696202: ras-related protein Rab-8A-like [K07901]
- 107704972: ras-related protein Rab-39B-like isoform X1 [K07925]
- 107691951: ras-related protein Rab-39B-like [K07925]
- 107673796: ras-related protein Rab-39B-like [K07925]
- 107668897: ras-related protein Rab-39B-like [K07925]
- 107684694: ras-related protein Rab-39B [K07925]
- sqstm1 (107676448): sequestosome-1 [K14381]
- 107663095: sequestosome-1-like isoform X1 [K14381]
- tbk1 (107658761): serine/threonine-protein kinase TBK1 [K05410; EC 2.7.11.10]
- 107662237: LOW QUALITY PROTEIN: serine/threonine-protein kinase TBK1-like [K05410; EC 2.7.11.10]
- 107663824: TRAF family member-associated NF-kappa-B activator-like [K12650]
- 107676285: TRAF family member-associated NF-kappa-B activator-like isoform X1 [K12650]
- rab1aa (107700837): ras-related protein ORAB-1-like [K07874]
- 107683438: ras-related protein ORAB-1-like [K07874]
- rab1ab (107666439): ras-related protein Rab-1A [K07874]
- 107672095: ras-related protein ORAB-1-like [K07874]
- 107676578: ras-related protein Rab-1A [K07874]
- 107703793: ras-related protein ORAB-1-like [K07874]
- 107701162: ras-related protein Rab-1A-like [K07874]
- 107674885: ras-related GTP-binding protein A-like [K16185]
- 107688597: ras-related GTP-binding protein A [K16185]
- rragca (107704952): ras-related GTP-binding protein C [K16186]
- 107700741: ras-related GTP-binding protein C-like [K16186]
- rragd (107680791): ras-related GTP-binding protein D-like [K16186]
- 107681629: ras-related GTP-binding protein C-like [K16186]
- 107693082: ras-related GTP-binding protein D-like [K16186]
- 107669953: ras-related GTP-binding protein C-like [K16186]
- stk11 (107702084): serine/threonine-protein kinase STK11 [K07298; EC 2.7.11.1]
- 107681921: serine/threonine-protein kinase STK11-like [K07298; EC 2.7.11.1]
- 107691024: 5'-AMP-activated protein kinase catalytic subunit alpha-1 [K07198; EC 2.7.11.31]
- prkaa2 (107697327): 5'-AMP-activated protein kinase catalytic subunit alpha-2 isoform X1 [K07198; EC 2.7.11.31]
- 107687345: 5'-AMP-activated protein kinase catalytic subunit alpha-2-like [K07198; EC 2.7.11.31]
- 107693840: 5'-AMP-activated protein kinase catalytic subunit alpha-1-like [K07198; EC 2.7.11.31]
- 107703755: cAMP-dependent protein kinase catalytic subunit alpha-like [K04345; EC 2.7.11.11]
- 107661836: cAMP-dependent protein kinase catalytic subunit alpha-like isoform X1 [K04345; EC 2.7.11.11]
- 107671753: cAMP-dependent protein kinase catalytic subunit beta isoform X1 [K04345; EC 2.7.11.11]
- 107694605: cAMP-dependent protein kinase catalytic subunit alpha-like [K04345; EC 2.7.11.11]
- 107670487: cAMP-dependent protein kinase catalytic subunit alpha isoform X1 [K04345; EC 2.7.11.11]
- prkacb (107658562): cAMP-dependent protein kinase catalytic subunit beta [K04345; EC 2.7.11.11]
- prkacba (107669012): cAMP-dependent protein kinase catalytic subunit alpha-like [K04345; EC 2.7.11.11]
- prkacbb (107660409): cAMP-dependent protein kinase catalytic subunit beta isoform X1 [K04345; EC 2.7.11.11]
- 107656045: protein kinase C delta type-like isoform X1 [K06068; EC 2.7.11.13]
- 107667398: protein kinase C delta type-like [K06068; EC 2.7.11.13]
- 107673500: protein kinase C delta type-like isoform X1 [K06068; EC 2.7.11.13]
- 107696837: protein kinase C delta type-like [K06068; EC 2.7.11.13]
- 107701924: mitogen-activated protein kinase 10-like [K04440; EC 2.7.11.24]
- mapk10 (107662288): mitogen-activated protein kinase 10 isoform X1 [K04440; EC 2.7.11.24]
- 107673914: mitogen-activated protein kinase 8A isoform X1 [K04440; EC 2.7.11.24]
- 107667593: mitogen-activated protein kinase 9-like isoform X1 [K04440; EC 2.7.11.24]
- 107673832: mitogen-activated protein kinase 9-like isoform X1 [K04440; EC 2.7.11.24]
- 107693656: mitogen-activated protein kinase 8B-like [K04440; EC 2.7.11.24]
- mapk8a (107668799): mitogen-activated protein kinase 8B isoform X1 [K04440; EC 2.7.11.24]
- 107653969: mitogen-activated protein kinase 8 isoform X1 [K04440; EC 2.7.11.24]
- bcl2b (107671740): apoptosis regulator Bcl-2 [K02161]
- 107677290: apoptosis regulator Bcl-2 [K02161]
- 107697692: apoptosis regulator Bcl-2 [K02161]
- 107671991: bcl-2-like protein 1 [K04570]
- 107657020: bcl-2-like protein 1 [K04570]
- 107669322: bcl2-associated agonist of cell death-like [K02158]
- badb (107691899): bcl2-associated agonist of cell death-like [K02158]
- 107699975: bcl2-associated agonist of cell death-like [K02158]
- 107669205: bcl2-associated agonist of cell death-like [K02158]
- becn1 (107701795): beclin-1 [K08334]
- 107695543: nuclear receptor-binding factor 2-like [K21246]
- nrbf2a (107664428): nuclear receptor-binding factor 2-like [K21246]
- 107654066: nuclear receptor-binding factor 2-like isoform X1 [K21246]
- 107700663: phosphoinositide 3-kinase regulatory subunit 4-like [K08333; EC 2.7.11.1]
- pik3r4 (107704988): phosphoinositide 3-kinase regulatory subunit 4 [K08333; EC 2.7.11.1]
- pik3c3 (107691920): phosphatidylinositol 3-kinase catalytic subunit type 3 isoform X1 [K00914; EC 2.7.1.137]
- 107668661: phosphatidylinositol 3-kinase catalytic subunit type 3-like [K00914; EC 2.7.1.137]
- 107689308: beclin 1-associated autophagy-related key regulator-like [K17889]
- 107693176: beclin 1-associated autophagy-related key regulator-like isoform X1 [K17889]
- 107656180: activating molecule in BECN1-regulated autophagy protein 1-like isoform X1 [K17985]
- 107670191: activating molecule in BECN1-regulated autophagy protein 1-like [K17985]
- ambra1b (107673272): activating molecule in BECN1-regulated autophagy protein 1-like [K17985]
- 107694091: TNF receptor-associated factor 6 [K03175; EC 2.3.2.27]
- 107696643: TNF receptor-associated factor 6-like [K03175; EC 2.3.2.27]
- 107668420: tumor protein p53-inducible nuclear protein 2-like isoform X1 [K21247]
- 107669700: tumor protein p53-inducible nuclear protein 2-like isoform X1 [K21247]
- 107696618: tumor protein p53-inducible nuclear protein 2-like [K21247]
- 107701424: vacuole membrane protein 1 [K21248]
- vmp1 (107659908): vacuole membrane protein 1 [K21248]
- 107657726: syntaxin-17-like [K08491]
- stx17 (107687819): syntaxin-17 isoform X1 [K08491]
- 107691651: UV radiation resistance-associated gene protein-like [K21249]
- 107686127: UV radiation resistance-associated gene protein-like [K21249]
- 107700566: endophilin-B1-like isoform X1 [K11248]
- 107677249: endophilin-B1-like [K11248]
- 107697708: endophilin-B1-like isoform X1 [K11248]
- 107677816: endophilin-B1-like isoform X1 [K11248]
- 107701215: run domain Beclin-1-interacting and cysteine-rich domain-containing protein-like [K19330]
- rubcn (107679062): run domain Beclin-1-interacting and cysteine-rich domain-containing protein-like isoform X1 [K19330]
- camkk2 (107675640): calcium/calmodulin-dependent protein kinase kinase 2 isoform X1 [K07359; EC 2.7.11.17]
- 107662592: calcium/calmodulin-dependent protein kinase kinase 2-like [K07359; EC 2.7.11.17]
- map3k7 (107683934): mitogen-activated protein kinase kinase kinase 7-like isoform X1 [K04427; EC 2.7.11.25]
- 107665363: mitogen-activated protein kinase kinase kinase 7-like isoform X1 [K04427; EC 2.7.11.25]
- 107653472: probable serine/threonine-protein kinase ireA isoform X1 [K08852; EC 2.7.11.1, 3.1.26.-]
- 107664531: serine/threonine-protein kinase/endoribonuclease IRE1-like [K08852; EC 2.7.11.1, 3.1.26.-]
- ern2 (107692655): serine/threonine-protein kinase/endoribonuclease IRE2 [K08852; EC 2.7.11.1, 3.1.26.-]
- 107659569: serine/threonine-protein kinase ppk4-like isoform X1 [K08852; EC 2.7.11.1, 3.1.26.-]
- 107702527: serine/threonine-protein kinase/endoribonuclease IRE1-like isoform X1 [K08852; EC 2.7.11.1, 3.1.26.-]
- ern1 (107701911): serine/threonine-protein kinase/endoribonuclease IRE1 [K08852; EC 2.7.11.1, 3.1.26.-]
- 107659525: inositol 1,4,5-trisphosphate receptor type 1-like [K04958]
- itpr1a (107673508): inositol 1,4,5-trisphosphate receptor type 1-like isoform X1 [K04958]
- itpr1b (107685975): inositol 1,4,5-trisphosphate receptor type 1-like [K04958]
- dapk3 (107668980): death-associated protein kinase 3 [K08803; EC 2.7.11.1]
- 107680553: death-associated protein kinase 1-like [K08803; EC 2.7.11.1]
- dapk3 (107659350): death-associated protein kinase 3 [K08803; EC 2.7.11.1]
- dapk2b (107659496): death-associated protein kinase 2-like isoform X1 [K08803; EC 2.7.11.1]
- 107667793: death-associated protein kinase 2-like [K08803; EC 2.7.11.1]
- dapk2 (107698309): LOW QUALITY PROTEIN: death-associated protein kinase 2 [K08803; EC 2.7.11.1]
- 107656625: death-associated protein kinase 2-like [K08803; EC 2.7.11.1]
- 107700413: death-associated protein kinase 3-like [K08803; EC 2.7.11.1]
- 107700066: death-associated protein kinase 1-like [K08803; EC 2.7.11.1]
- 107653759: high mobility group protein B1-like [K10802]
- hmgb1 (107704792): high mobility group protein B1 [K10802]
- 107697437: high mobility group-T protein-like [K10802]
- 107682836: high mobility group protein B1-like [K10802]
- eif2ak3 (107671339): eukaryotic translation initiation factor 2-alpha kinase 3 [K08860; EC 2.7.11.1]
- 107655313: translation initiation factor 2 subunit 1 [K03237]
- 107704056: translation initiation factor 2 subunit 1 [K03237]
- 107657741: translation initiation factor 2 subunit 1 [K03237]
- 107669459: translation initiation factor 2 subunit 1 [K03237]
- 107698017: myotubularin-related protein 3-like [K18082; EC 3.1.3.48, 3.1.3.64, 3.1.3.95]
- 107699659: myotubularin-related protein 3-like isoform X1 [K18082; EC 3.1.3.48, 3.1.3.64, 3.1.3.95]
- 107691163: myotubularin-related protein 3-like [K18082; EC 3.1.3.48, 3.1.3.64, 3.1.3.95]
- 107671008: myotubularin-related protein 3-like isoform X1 [K18082; EC 3.1.3.48, 3.1.3.64, 3.1.3.95]
- mtmr4 (107654282): myotubularin-related protein 4 [K18082; EC 3.1.3.48, 3.1.3.64, 3.1.3.95]
- 107666797: myotubularin-related protein 4-like [K18082; EC 3.1.3.48, 3.1.3.64, 3.1.3.95]
- mtmr14 (107688805): myotubularin-related protein 14 isoform X1 [K18086; EC 3.1.3.64, 3.1.3.95]
- 107691493: myotubularin-related protein 14-like [K18086; EC 3.1.3.64, 3.1.3.95]
- 107668199: zinc finger FYVE domain-containing protein 1-like [K17603]
- 107678255: zinc finger FYVE domain-containing protein 1-like [K17603]
- 107672363: zinc finger FYVE domain-containing protein 1-like [K17603]
- zfyve1 (107659174): zinc finger FYVE domain-containing protein 1 [K17603]
- 107673043: ubiquitin-like protein ATG12 [K08336]
- 107692547: ubiquitin-like protein ATG12 [K08336]
- 107661007: autophagy protein 5-like isoform X1 [K08339]
- 107697282: autophagy protein 5-like isoform X1 [K08339]
- 107670107: autophagy-related protein 16-1-like isoform X1 [K17890]
- 107689588: autophagy-related protein 16-1-like isoform X1 [K17890]
- 107677090: autophagy-related protein 16-2-like isoform X1 [K20868]
- atg16l2 (107667484): autophagy-related protein 16-2-like [K20868]
- 107697561: ubiquitin-like modifier-activating enzyme ATG7 [K08337]
- atg7 (107687320): ubiquitin-like modifier-activating enzyme ATG7 isoform X1 [K08337]
- 107658540: ubiquitin-like-conjugating enzyme ATG10 [K17888]
- 107689373: ubiquitin-like-conjugating enzyme ATG10 isoform X1 [K17888]
- 107678229: ubiquitin-like-conjugating enzyme ATG3 [K08343]
- atg3 (107659953): ubiquitin-like-conjugating enzyme ATG3 isoform X1 [K08343]
- 107670324: CASP8 and FADD-like apoptosis regulator isoform X1 [K04724]
- cflara (107691294): CASP8 and FADD-like apoptosis regulator [K04724]
- 107689499: CASP8 and FADD-like apoptosis regulator isoform X1 [K04724]
- 107695070: CASP8 and FADD-like apoptosis regulator [K04724]
- 107670889: ras-related protein Rab-33B-like [K07920]
- 107674199: ras-related protein Rab-33B-like isoform X1 [K07920]
- 107671374: ras-related protein Rab-33B-like [K07920]
- rab33ba (107680672): ras-related protein Rab-33B-like [K07920]
- 107676515: ras-related protein Rab-33B-like [K07920]
- 107663997: ras-related protein Rab-33B-like [K07920]
- prkcq (107666947): protein kinase C theta type [K18052; EC 2.7.11.13]
- 107700204: gamma-aminobutyric acid receptor-associated protein-like 1 [K08341]
- 107672985: gamma-aminobutyric acid receptor-associated protein-like 1 [K08341]
- 107679910: gamma-aminobutyric acid receptor-associated protein [K08341]
- 107687670: gamma-aminobutyric acid receptor-associated protein-like [K08341]
- 107672762: gamma-aminobutyric acid receptor-associated protein-like [K08341]
- gabarapl2 (107695954): gamma-aminobutyric acid receptor-associated protein-like 2 [K08341]
- 107667682: gamma-aminobutyric acid receptor-associated protein-like 2 [K08341]
- gabarapb (107659131): gamma-aminobutyric acid receptor-associated protein [K08341]
- 107701564: microtubule-associated proteins 1A/1B light chain 3B [K10435]
- 107701141: microtubule-associated proteins 1A/1B light chain 3C-like [K10435]
- 107702025: microtubule-associated proteins 1A/1B light chain 3C-like isoform X1 [K10435]
- 107691343: microtubule-associated proteins 1A/1B light chain 3A [K10435]
- 107680594: microtubule-associated proteins 1A/1B light chain 3C-like [K10435]
- 107685654: microtubule-associated proteins 1A/1B light chain 3A-like [K10435]
- 107654145: microtubule-associated proteins 1A/1B light chain 3B-like [K10435]
- 107694120: cysteine protease ATG4B-like isoform X1 [K08342; EC 3.4.22.-]
- 107696340: cysteine protease ATG4D-like isoform X1 [K08342; EC 3.4.22.-]
- 107704517: cysteine protease ATG4C-like [K08342; EC 3.4.22.-]
- 107661698: cysteine protease ATG4A-like [K08342; EC 3.4.22.-]
- atg4a (107692955): cysteine protease ATG4A-like isoform X1 [K08342; EC 3.4.22.-]
- 107677346: cysteine protease ATG4D-like [K08342; EC 3.4.22.-]
- atg4b (107696761): cysteine protease ATG4B isoform X1 [K08342; EC 3.4.22.-]
- 107675561: cysteine protease ATG4D-like [K08342; EC 3.4.22.-]
- 107684258: cysteine protease ATG4D-like [K08342; EC 3.4.22.-]
- 107692386: cysteine protease ATG4C-like [K08342; EC 3.4.22.-]
- 107666919: LOW QUALITY PROTEIN: next to BRCA1 gene 1 protein-like [K17987]
- nbr1a (107669491): next to BRCA1 gene 1 protein-like isoform X1 [K17987]
- 107689639: next to BRCA1 gene 1 protein-like isoform X1 [K17987]
- 107658519: next to BRCA1 gene 1 protein-like isoform X1 [K17987]
- 107656330: optineurin-like [K19946]
- optn (107658854): optineurin [K19946]
- calcoco2 (107660853): calcium-binding and coiled-coil domain-containing protein 2-like [K21348]
- 107692041: calcium-binding and coiled-coil domain-containing protein 2-like [K21348]
- 107654769: tax1-binding protein 1 homolog A [K21347]
- 107685538: tax1-binding protein 1 homolog B-like isoform X1 [K21347]
- 107684534: tax1-binding protein 1 homolog B isoform X1 [K21347]
- 107688347: LOW QUALITY PROTEIN: tax1-binding protein 1 homolog A-like [K21347]
- wdfy3 (107681281): WD repeat and FYVE domain-containing protein 3-like [K22262]
- 107661255: WD repeat and FYVE domain-containing protein 3 [K22262]
- 107696297: ubiquitin-60S ribosomal protein L40-like [K02927]
- 107694989: ubiquitin-like isoform X1 [K02927]
- 107660378: ubiquitin-60S ribosomal protein L40 [K02927]
- rps27a (107678226): ubiquitin-40S ribosomal protein S27a [K02977]
- 107672676: ubiquitin-40S ribosomal protein S27a [K02977]
- 107657202: synaptosomal-associated protein 29-like [K08509]
- snap29 (107671027): synaptosomal-associated protein 29 isoform X1 [K08509]
- 107702596: vesicle-associated membrane protein 8-like [K08512]
- 107656490: vesicle-associated membrane protein 8-like [K08512]
- 107673438: vesicle-associated membrane protein 8-like [K08512]
- 107653492: vesicle-associated membrane protein 8-like [K08512]
- 107704135: synaptobrevin homolog YKT6 isoform X1 [K08516]
- 107665783: synaptobrevin homolog YKT6-like [K08516]
- stx7l (107697113): syntaxin-7-like [K08488]
- 107685381: syntaxin-7-like [K08488]
- 107697515: ectopic P granules protein 5 homolog [K23883]
- 107676662: ectopic P granules protein 5 homolog [K23883]
- 107681055: ectopic P granules protein 5 homolog [K23883]
- 107654030: pleckstrin homology domain-containing family M member 1-like [K23282]
- plekhm1 (107664630): pleckstrin homology domain-containing family M member 1-like [K23282]
- 107691631: vacuolar protein sorting-associated protein 11 homolog [K20179]
- 107693978: vacuolar protein sorting-associated protein 11 homolog [K20179]
- 107659985: vacuolar protein sorting-associated protein 16 homolog [K20180]
- vps18 (107668247): vacuolar protein sorting-associated protein 18 homolog [K20181]
- 107659178: vacuolar protein sorting-associated protein 18 homolog [K20181]
- vps33a (107662044): vacuolar protein sorting-associated protein 33A [K20182]
- 107702975: vacuolar protein sorting-associated protein 33A-like [K20182]
- 107687842: vam6/Vps39-like protein [K20183]
- 107687939: vam6/Vps39-like protein isoform X1 [K20183]
- 107696497: vacuolar protein sorting-associated protein 41 homolog isoform X1 [K20184]
- 107691426: vacuolar protein sorting-associated protein 41 homolog [K20184]
- 107670830: baculoviral IAP repeat-containing protein 6-like [K10586; EC 2.3.2.23]
- 107689818: baculoviral IAP repeat-containing protein 6-like [K10586; EC 2.3.2.23]
- gorasp1b (107676822): Golgi reassembly-stacking protein 1 [K26797]
- 107688453: Golgi reassembly-stacking protein 1-like isoform X1 [K26797]
- 107689416: Golgi reassembly-stacking protein 1-like [K26797]
- gorasp2 (107672644): Golgi reassembly-stacking protein 2 [K26797]
- 107658609: ras-related protein Rab-7a [K07897; EC 3.6.5.2]
- 107689338: ras-related protein Rab-7a-like [K07897; EC 3.6.5.2]
- 107678421: ras-related protein Rab-7a-like [K07897; EC 3.6.5.2]
- 107665199: ras-related protein Rab-7a-like [K07897; EC 3.6.5.2]
- 107655032: ras-related protein Rab-7a-like isoform X1 [K07897; EC 3.6.5.2]
- 107685683: ras-related protein Rab-7a-like [K07897; EC 3.6.5.2]
- 107655959: ras-related protein Rab-7a-like [K07897; EC 3.6.5.2]
- 107673715: lysosome-associated membrane glycoprotein 1-like [K06528]
- 107694471: lysosome-associated membrane glycoprotein 1-like [K06528]
- 107695490: lysosome-associated membrane glycoprotein 1-like [K06528]
- lamp2 (107664338): lysosome-associated membrane glycoprotein 2-like isoform X1 [K06528]
- lamp1a (107654559): lysosome-associated membrane glycoprotein 1 [K06528]
- 107658136: lysosome-associated membrane glycoprotein 2-like isoform X1 [K06528]
- 107672139: cathepsin D-like [K01379; EC 3.4.23.5]
- ctsd (107686244): cathepsin D [K01379; EC 3.4.23.5]
- 107695135: cathepsin D-like [K01379; EC 3.4.23.5]
- 107672285: cathepsin D-like [K01379; EC 3.4.23.5]
- 107653645: cathepsin L1-like [K01365; EC 3.4.22.15]
- 107687684: cathepsin L1-like [K01365; EC 3.4.22.15]
- ctsla (107680563): cathepsin L1-like [K01365; EC 3.4.22.15]
- 107672789: cathepsin L1-like [K01365; EC 3.4.22.15]
- cts12 (107669798): cathepsin L1-like [K01365; EC 3.4.22.15]
- 107697653: uncharacterized protein LOC107697653 [K01365; EC 3.4.22.15]
- 107700067: cathepsin L1-like [K01365; EC 3.4.22.15]
- ctsb (107674100): cathepsin B [K01363; EC 3.4.22.1]
- ctsbb (107661356): cathepsin B-like [K01363; EC 3.4.22.1]

Compounds on the reference map, across all species
GDP; GTP; Phosphatidylethanolamine; 1-Phosphatidyl-D-myo-inositol; 1-Phosphatidyl-1D-myo-inositol 3-phosphate; Phosphatidylinositol-3,4,5-trisphosphate

Related pathways
- MAPK signaling pathway; Protein processing in endoplasmic reticulum; Lysosome; mTOR signaling pathway; Insulin signaling pathway
